Organism: Sphingobium amiense. Proteins placed by automatic annotation (unreviewed entries).

Sub-pathway: S-adenosyl-L-methionine from L-methionine
Step 1 of 1: methionine adenosyltransferase (EC 2.5.1.6). Genes: metK (SAMIE_1003040, A0A494VWL6)
  L-methionine + ATP + H2O = S-adenosyl-L-methionine + phosphate + diphosphate [RHEA:21080]

Pathway: S-adenosyl-L-methionine biosynthesis (amino-acid biosynthesis) in Sphingobium amiense.
